Organism: Zostera marina
Source: MapMan bin assignment (PLAZA 5.0)

Plus-end-tracking protein (2):
Zosma03g33480, Zosma05g24130

Kinesin-12-regulating protein kinase (1):
Zosma05g27660

Protein kinase (1):
Zosma01g20210

Motor protein (1):
Zosma01g38080

Protein (1):
Zosma06g05690

Protein (2):
Zosma01g03890, Zosma04g17820

Integrity regulator (2):
Zosma03g18100 Zosma03g17300

MapMan bin: Cell cycle organisation > cytokinesis > phragmoplast microtubule organization
Identifier: 13.4.3
Parent bin: Cell cycle organisation > cytokinesis
Child terms with annotated genes: Cell cycle organisation > cytokinesis > phragmoplast microtubule organization > microtubule plus-end-tracking protein (EB1) (2); Cell cycle organisation > cytokinesis > phragmoplast microtubule organization > Kinesin-12-regulating protein kinase (TIO) (1); Cell cycle organisation > cytokinesis > phragmoplast microtubule organization > protein kinase (RUK) (1); Cell cycle organisation > cytokinesis > phragmoplast microtubule organization > microtubule-based motor protein (Kinesin-10) (1); Cell cycle organisation > cytokinesis > phragmoplast microtubule organization > microtubule-associated protein (MAP65-3) (1); Cell cycle organisation > cytokinesis > phragmoplast microtubule organization > microtubule-associated protein (MAP65-2) (2); Cell cycle organisation > cytokinesis > phragmoplast microtubule organization > phragmoplast integrity regulator (Kinesin-12) (2)
